A KEGG organism pathway
Organism: Lentilactobacillus buchneri subsp. silagei CD034 (Prokaryotes > Bacteria > Bacilli > Lentilactobacillus)
Genes are placed on KEGG's reference pathway by orthology. The organism may not use every step.

[Interactions and regulation (reference wiring, genes placed by orthology)]
Orthophosphate is linked to phoR (relation type not given).
phoR activates phoB/ompR by phosphorylation.
hpk1 activates LBUCD034_0020 [vicR] by phosphorylation.
LBUCD034_0718 [ciaH] inhibits LBUCD034_0717 [ciaR].
LBUCD034_0717 [ciaR] induces expression of LBUCD034_0717 [ciaR] and LBUCD034_0718 [ciaH].
arlS activates arlR by phosphorylation.

[Genes]
phoR (LBUCD034_1473): phosphate regulon sensor kinase [K07636; EC 2.7.13.3]
phoB (LBUCD034_1474): phosphate regulon transcriptional regulatory protein [K07658]
ompR (LBUCD034_2442): putative response regulator [K07658]
psts1 (LBUCD034_1472): ABC-type phosphate transport system, periplasmic component [K02040]
psts3 (LBUCD034_2441): phosphate ABC superfamily ATP binding cassette transporter, binding protein [K02040]
htrA (LBUCD034_0025): trypsin-like serine protease [K04771; EC 3.4.21.107]
hpk1 (LBUCD034_0021): histidine kinase [K07652; EC 2.7.13.3]
LBUCD034_0020: DNA-binding response regulator, OmpR family (Rec-wHTH domains) [K07668]
dnaA (LBUCD034_0001): Chromosomal replication initiator protein dnaA [K02313]
dltA (LBUCD034_0133): D-alanine--D-alanyl carrier protein ligase, subunit 1 [K03367; EC 6.1.1.13]
dltB (LBUCD034_0134): D-alanine transfer protein [K03739]
dltC (LBUCD034_0135): D-alanine--poly(phosphoribitol) ligase, subunit 2 [K14188; EC 6.1.1.13]
dltd1 (LBUCD034_0136): D-alanyl transfer protein [K03740]
LBUCD034_1515: integral membrane protein [K14205; EC 2.3.2.3]
LBUCD034_0718: Signal transduction histidine kinase [K14982; EC 2.7.13.3]
LBUCD034_0717: DNA-binding response regulator, OmpR family [K14983]
aad (LBUCD034_2038): D-alanyl-D-alanine dipeptidase [K08641; EC 3.4.13.22]
arlS (LBUCD034_1319): putative histidine kinase [K18940; EC 2.7.13.3]
arlR (LBUCD034_1320): two-component response regulator [K18941]
LBUCD034_1485: Putative effector of murein hydrolase LrgA [K05338]
LBUCD034_1486: Putative effector of murein hydrolase lrgB [K05339]
glnA (LBUCD034_1294): Glutamine synthetase [K01915; EC 6.3.1.2]
LBUCD034_2162: putative acetyl-CoA acetyltransferase [K00626; EC 2.3.1.9]
atoB (LBUCD034_2285): acetyl-CoA C-acetyltransferase [K00626; EC 2.3.1.9]
cydA (LBUCD034_1676): cytochrome bd-I oxidase subunit I [K00425; EC 7.1.1.7]
cydB (LBUCD034_1675): cytochrome bd-I oxidase subunit II [K00426; EC 7.1.1.7]
LBUCD034_1638: protein-tyrosine phosphatase [K25307; EC 3.1.3.48]
wecB (LBUCD034_1709): UDP-N-acetylglucosamine 2-epimerase [K01791; EC 5.1.3.14]

The pathway described above: Two-component system - Lentilactobacillus buchneri subsp. silagei CD034
KEGG pathway lbn02020
Class: Environmental Information Processing > Signal transduction

Two-component signal transduction systems enable bacteria to sense, respond, and adapt to changes in their environment or in their intracellular state. Each two-component system consists of a sensor protein-histidine kinase (HK) and a response regulator (RR). In the prototypical two-component pathway, the sensor HK phosphorylates its own conserved His residue in response to a signal(s) in the environment. Subsequently, the phosphoryl group of HK is transferred onto a specific Asp residue on the RR. The activated RR can then effect changes in cellular physiology, often by regulating gene expression. Two-component pathways thus often enable cells to sense and respond to stimuli by inducing changes in transcription.
